Coenzyme A biosynthesis in Clostridium argentinense CDC 2741

Class: Cofactor biosynthesis. Proteins placed by automatic annotation (unreviewed entries).

Sub-pathway: CoA from (R)-pantothenate
Step 1 of 5: pantothenate kinase (EC 2.7.1.33). Genes: coaX (U732_2203, A0A0C1U2S2)
  (R)-pantothenate + ATP = (R)-4'-phosphopantothenate + ADP + H(+) [RHEA:16373]
Step 3 of 5: phosphopantothenoylcysteine decarboxylase (EC 4.1.1.36); phosphopantothenate--cysteine ligase (CTP) (EC 6.3.2.5). Genes: coaBC (U732_3064, A0A0C1R2A6)
  N-[(R)-4-phosphopantothenoyl]-L-cysteine + H(+) = (R)-4'-phosphopantetheine + CO2 [RHEA:16793]
  (R)-4'-phosphopantothenate + L-cysteine + CTP = N-[(R)-4-phosphopantothenoyl]-L-cysteine + CMP + diphosphate + H(+) [RHEA:19397]
Step 4 of 5: pantetheine-phosphate adenylyltransferase (EC 2.7.7.3). Genes: coaD (U732_1061, A0A0C1R9K7), coaD (U732_2799, A0A0C1U1T6)
  (R)-4'-phosphopantetheine + ATP + H(+) = 3'-dephospho-CoA + diphosphate [RHEA:19801]
Step 5 of 5: dephospho-CoA kinase (EC 2.7.1.24). Genes: coaE (U732_3910, A0A0C1R3P0)
  3'-dephospho-CoA + ATP = ADP + CoA + H(+) [RHEA:18245]
